LPS lipid A biosynthesis in Rickettsia sibirica 246

Class: Bacterial outer membrane biogenesis. Proteins placed by automatic annotation (unreviewed entries).

Member: UDP-3-O-(3-hydroxymyristoyl)glucosamine N-acyltransferase (EC 2.3.1.191). Genes: lpxD (rsib_orf711, Q7PAB6)
  a UDP-3-O-[(3R)-3-hydroxyacyl]-alpha-D-glucosamine + a (3R)-hydroxyacyl-[ACP] = a UDP-2-N,3-O-bis[(3R)-3-hydroxyacyl]-alpha-D-glucosamine + holo-[ACP] + H(+) [RHEA:53836]
Member: lipid-A-disaccharide synthase (EC 2.4.1.182). Genes: lpxB (rsib_orf269, Q7PBG1)
  a lipid X + a UDP-2-N,3-O-bis[(3R)-3-hydroxyacyl]-alpha-D-glucosamine = a lipid A disaccharide + UDP + H(+) [RHEA:67828]
